# RNA processing > RNA 3'-end processing > mRNA polyadenylation > Cleavage Factor I (CF-Im) complex

Organism: Saccharum spontaneum
Source: MapMan bin assignment (PLAZA 5.0)

RNA processing > RNA 3'-end processing > mRNA polyadenylation > Cleavage Factor I (CF-Im) complex > component CPFS5/CFIm25 (5):
Sspon.06G0029490-1C, Sspon.06G0021840-2C, Sspon.05G0000420-2D, Sspon.06G0021840-1B, Sspon.05G0000420-1A

RNA processing > RNA 3'-end processing > mRNA polyadenylation > Cleavage Factor I (CF-Im) complex > component CPFS6/CFIm68 (5):
Sspon.06G0019260-1B, Sspon.06G0019260-2C, Sspon.06G0019270-1B, Sspon.06G0019280-1B, Sspon.06G0019290-2C

Identifier: 16.3.1.4
Parent bin: RNA processing > RNA 3'-end processing > mRNA polyadenylation
Child terms with annotated genes: RNA processing > RNA 3'-end processing > mRNA polyadenylation > Cleavage Factor I (CF-Im) complex > component CPFS5/CFIm25 (5); RNA processing > RNA 3'-end processing > mRNA polyadenylation > Cleavage Factor I (CF-Im) complex > component CPFS6/CFIm68 (5)
